A KEGG organism pathway
Organism: Aphanizomenon flos-aquae (Prokaryotes > Bacteria > Cyanobacteriota > Aphanizomenon)
Genes are placed on KEGG's reference pathway by orthology. The organism may not use every step.
Only part of this genome's gene assignments is listed here.

Reactions
* Enzyme N6-(dihydrolipoyl)lysine => Enzyme N6-(lipoyl)lysine. Enzyme N6-(dihydrolipoyl)lysine + NAD+ <=> Enzyme N6-(lipoyl)lysine + NADH + H+ (R07618, EC 1.8.1.4). Catalysed by dihydrolipoyl dehydrogenase: lpdA (HEQ12_05505).
* 2-Methylacetoacetyl-CoA => Propanoyl-CoA + Acetyl-CoA. Propanoyl-CoA + Acetyl-CoA <=> CoA + 2-Methylacetoacetyl-CoA (R00927, EC 2.3.1.16). Catalysed by acetyl-CoA acyltransferase: HEQ12_10810.
* Acetyl-CoA <=> Acetoacetyl-CoA. 2 Acetyl-CoA <=> CoA + Acetoacetyl-CoA (R00238, EC 2.3.1.16). Catalysed by acetyl-CoA acyltransferase: HEQ12_10810.
* (S)-3-Hydroxyisobutyrate <=> (S)-Methylmalonate semialdehyde. (S)-3-Hydroxyisobutyrate + NAD+ <=> (S)-Methylmalonate semialdehyde + NADH + H+ (R05066, EC 1.1.1.31). Catalysed by 3-hydroxyisobutyrate dehydrogenase: HEQ12_05115.
* (S)-Methylmalonate semialdehyde => Methylmalonate. (S)-Methylmalonate semialdehyde + NAD+ + H2O <=> Methylmalonate + NADH + H+ (R03869, EC 1.2.1.3). Catalysed by aldehyde dehydrogenase (NAD+): HEQ12_12770.

The pathway described above: Valine, leucine and isoleucine degradation - Aphanizomenon flos-aquae
KEGG pathway aflo00280
Class: Metabolism > Amino acid metabolism
